# Arginine and proline metabolism - Pseudoalteromonas viridis
KEGG pathway pvb00330
Organism: Pseudoalteromonas viridis (Prokaryotes > Bacteria > other Gammaproteobacteria > Pseudoalteromonas)
Projected from a reference pathway through KEGG orthologs, so not all of it need apply to this organism.
Class: Metabolism > Amino acid metabolism

Polyamine biosynthesis, arginine => agmatine => putrescine => spermidine (module M00133, complete in this genome)
1) L-Arginine => Agmatine. L-Arginine <=> Agmatine + CO2 (R00566, EC 4.1.1.19). Catalysed by arginine decarboxylase: speA (J5X90_00130), speA (J5X90_04485).
2) Agmatine => Putrescine. Agmatine + H2O <=> Putrescine + Urea (R01157, EC 3.5.3.11). Catalysed by agmatinase: speB (J5X90_00135), J5X90_20480.
3) New starting compound: S-Adenosyl-L-methionine => S-Adenosylmethioninamine. S-Adenosyl-L-methionine + H+ <=> S-Adenosylmethioninamine + CO2 (R00178, EC 4.1.1.50). Catalysed by S-adenosylmethionine decarboxylase: speD (J5X90_05910), speD (J5X90_06765).
4) S-Adenosylmethioninamine + Putrescine => Spermidine. S-Adenosylmethioninamine + Putrescine <=> 5'-Methylthioadenosine + Spermidine (R01920, EC 2.5.1.16). Catalysed by spermidine synthase: J5X90_03770, J5X90_04010, speE (J5X90_04500), speE (J5X90_05905), J5X90_22225.

Proline biosynthesis, glutamate => proline (module M00015, complete in this genome)
1) L-Glutamate => L-Glutamyl 5-phosphate. ATP + L-Glutamate <=> ADP + L-Glutamyl 5-phosphate (R00239, EC 2.7.2.11). Catalysed by glutamate 5-kinase: proB (J5X90_02085), proB (J5X90_08570).
2) L-Glutamyl 5-phosphate => L-Glutamate 5-semialdehyde. L-Glutamate 5-semialdehyde + Orthophosphate + NADP+ <=> L-Glutamyl 5-phosphate + NADPH + H+ (R03313, EC 1.2.1.41). Catalysed by glutamate-5-semialdehyde dehydrogenase: J5X90_02080.
3) L-Glutamate 5-semialdehyde <=> (S)-1-Pyrroline-5-carboxylate. L-Glutamate 5-semialdehyde <=> (S)-1-Pyrroline-5-carboxylate + H2O (R03314). Non-enzymatic.
4) (S)-1-Pyrroline-5-carboxylate <=> L-Proline. L-Proline + NADP+ <=> (S)-1-Pyrroline-5-carboxylate + NADPH + H+ (R01251, EC 1.5.1.2). Catalysed by pyrroline-5-carboxylate reductase: J5X90_08890.

Proline degradation, proline => glutamate (module M00970, complete in this genome)
1) L-Proline => (S)-1-Pyrroline-5-carboxylate. L-Proline + Quinone <=> (S)-1-Pyrroline-5-carboxylate + Hydroquinone (R01253, EC 1.5.5.2). Catalysed by RHH-type transcriptional regulator, proline utilization regulon repressor / proline dehydrogenase / delta 1-pyrroline-5-carboxylate dehydrogenase: putA (J5X90_09605).
2) (S)-1-Pyrroline-5-carboxylate <=> L-Glutamate 5-semialdehyde. L-Glutamate 5-semialdehyde <=> (S)-1-Pyrroline-5-carboxylate + H2O (R03314). Non-enzymatic.
3) L-Glutamate 5-semialdehyde => L-Glutamate. L-Glutamate 5-semialdehyde + NADP+ + H2O <=> L-Glutamate + NADPH + H+ (R13148, EC 1.2.1.88). Catalysed by RHH-type transcriptional regulator, proline utilization regulon repressor / proline dehydrogenase / delta 1-pyrroline-5-carboxylate dehydrogenase: putA.

Arginine succinyltransferase pathway, arginine => glutamate (module M00879, partly present)
1) L-Arginine => N2-Succinyl-L-arginine. Succinyl-CoA + L-Arginine <=> CoA + N2-Succinyl-L-arginine (R00832, EC 2.3.1.109). Catalysed by arginine N-succinyltransferase: astA (J5X90_06745), astA (J5X90_20275).
2) N2-Succinyl-L-arginine => N2-Succinyl-L-ornithine. N2-Succinyl-L-arginine + 2 H2O <=> N2-Succinyl-L-ornithine + CO2 + 2 Ammonia (R04189, EC 3.5.3.23). Catalysed by succinylarginine dihydrolase: astB (J5X90_14495).
3) N2-Succinyl-L-ornithine => N-Succinyl-L-glutamate 5-semialdehyde. Reaction R04217. No gene is listed for this step.
4) N-Succinyl-L-glutamate 5-semialdehyde => N-Succinyl-L-glutamate. N-Succinyl-L-glutamate 5-semialdehyde + NAD+ + H2O <=> N-Succinyl-L-glutamate + NADH + H+ (R05049, EC 1.2.1.71). Catalysed by succinylglutamic semialdehyde dehydrogenase: astD (J5X90_06750).
5) N-Succinyl-L-glutamate => L-Glutamate. N-Succinyl-L-glutamate + H2O <=> L-Glutamate + Succinate (R00411, EC 3.5.1.96). Catalysed by succinylglutamate desuccinylase: astE (J5X90_14625).

Further reactions
N-Acetylputrescine => N4-Acetylaminobutanal. N-Acetylputrescine + H2O + Oxygen <=> N4-Acetylaminobutanal + Ammonia + Hydrogen peroxide (R04025, EC 1.4.3.4). Catalysed by monoamine oxidase: J5X90_03745.
(S)-1-Pyrroline-5-carboxylate <=> L-Proline. L-Proline + NAD+ <=> (S)-1-Pyrroline-5-carboxylate + NADH + H+ (R01248, EC 1.5.1.2). Catalysed by pyrroline-5-carboxylate reductase: J5X90_08890.
L-Ornithine => Putrescine. L-Ornithine <=> Putrescine + CO2 (R00670, EC 4.1.1.17). Catalysed by ornithine decarboxylase: J5X90_18615.
N-Carbamoylputrescine => Putrescine. N-Carbamoylputrescine + H2O <=> Putrescine + CO2 + Ammonia (R01152, EC 3.5.1.53). Catalysed by N-carbamoylputrescine amidase: J5X90_15095.
Creatinine => N-Methylhydantoin. Creatinine + H2O <=> N-Methylhydantoin + Ammonia (R02922, EC 3.5.4.21). Catalysed by cytosine/creatinine deaminase: J5X90_15220.
L-Glutamate 5-semialdehyde => L-Glutamate. L-Glutamate 5-semialdehyde + NAD+ + H2O <=> L-Glutamate + NADH + H+ (R00245, EC 1.2.1.88). Catalysed by RHH-type transcriptional regulator, proline utilization regulon repressor / proline dehydrogenase / delta 1-pyrroline-5-carboxylate dehydrogenase: putA.
(S)-1-Pyrroline-5-carboxylate => L-Glutamate. (S)-1-Pyrroline-5-carboxylate + NAD+ + 2 H2O <=> L-Glutamate + NADH + H+ (R00707, EC 1.2.1.88). Catalysed by RHH-type transcriptional regulator, proline utilization regulon repressor / proline dehydrogenase / delta 1-pyrroline-5-carboxylate dehydrogenase: putA.
L-1-Pyrroline-3-hydroxy-5-carboxylate => Hydroxyproline. Hydroxyproline + NAD+ <=> L-1-Pyrroline-3-hydroxy-5-carboxylate + NADH + H+ (R03291, EC 1.5.1.2). Catalysed by pyrroline-5-carboxylate reductase: J5X90_08890.
L-1-Pyrroline-3-hydroxy-5-carboxylate => Hydroxyproline. Hydroxyproline + NADP+ <=> L-1-Pyrroline-3-hydroxy-5-carboxylate + NADPH + H+ (R03293, EC 1.5.1.2). Catalysed by pyrroline-5-carboxylate reductase: J5X90_08890.
L-4-Hydroxyglutamate semialdehyde => L-erythro-4-Hydroxyglutamate. L-erythro-4-Hydroxyglutamate + NADH + H+ <=> L-4-Hydroxyglutamate semialdehyde + NAD+ + H2O (R05051, EC 1.2.1.88). Catalysed by RHH-type transcriptional regulator, proline utilization regulon repressor / proline dehydrogenase / delta 1-pyrroline-5-carboxylate dehydrogenase: putA.
L-erythro-4-Hydroxyglutamate => (4R)-4-Hydroxy-2-oxoglutarate. L-erythro-4-Hydroxyglutamate + 2-Oxoglutarate <=> (4R)-4-Hydroxy-2-oxoglutarate + L-Glutamate (R05052, EC 2.6.1.1). Catalysed by aspartate aminotransferase: J5X90_17770.
L-1-Pyrroline-3-hydroxy-5-carboxylate => L-erythro-4-Hydroxyglutamate. L-1-Pyrroline-3-hydroxy-5-carboxylate + NAD+ + 2 H2O <=> L-erythro-4-Hydroxyglutamate + NADH + H+ (R04444, EC 1.2.1.88). Catalysed by RHH-type transcriptional regulator, proline utilization regulon repressor / proline dehydrogenase / delta 1-pyrroline-5-carboxylate dehydrogenase: putA.
L-1-Pyrroline-3-hydroxy-5-carboxylate => L-erythro-4-Hydroxyglutamate. L-1-Pyrroline-3-hydroxy-5-carboxylate + NADP+ + 2 H2O <=> L-erythro-4-Hydroxyglutamate + NADPH + H+ (R04445, EC 1.2.1.88). Catalysed by RHH-type transcriptional regulator, proline utilization regulon repressor / proline dehydrogenase / delta 1-pyrroline-5-carboxylate dehydrogenase: putA.
L-Proline <=> D-Proline (R01255, EC 5.1.1.4). Catalysed by proline racemase: J5X90_17040.
1-Pyrroline-2-carboxylate => L-Proline. L-Proline + NAD+ <=> 1-Pyrroline-2-carboxylate + NADH + H+ (R01246, EC 1.5.1.49). Catalysed by 1-pyrroline-2-carboxylate reductase [NAD(P)H]: J5X90_17030.
1-Pyrroline-2-carboxylate => L-Proline. L-Proline + NADP+ <=> 1-Pyrroline-2-carboxylate + NADPH + H+ (R01249, EC 1.5.1.49). Catalysed by 1-pyrroline-2-carboxylate reductase [NAD(P)H]: J5X90_17030.
Peptide => L-Proline. Peptide + H2O <=> L-Proline + Peptide (R00135, EC 3.4.11.5). Catalysed by proline iminopeptidase: J5X90_04020.

Compounds on the reference map, across all species
Peptide; S-Adenosyl-L-methionine; Pyruvate; L-Glutamate; Glyoxylate; L-Arginine; L-Ornithine; Urea; Putrescine; L-Proline; Agmatine; Sarcosine; p-Coumaroyl-CoA; Creatine; Spermidine; 4-Aminobutanoate; Feruloyl-CoA; 5-Aminopentanoate; N-Carbamoylputrescine; L-Aspartate 4-semialdehyde; Nitric oxide; 4-Aminobutyraldehyde; Guanidinoacetate; Spermine; D-Proline; Creatinine; Homocarnosine; 1,3-Diaminopropane; 4-Guanidinobutanoate; N-Carbamoylsarcosine; 5-Amino-2-oxopentanoic acid; S-Adenosylmethioninamine; Hydroxyproline; L-Glutamate 5-semialdehyde; N-Acetyl-L-glutamate 5-semialdehyde; Nopaline; Phosphocreatine; N-Methylhydantoin; 4-Guanidinobutanal; N-Acetylputrescine; 4-Acetamidobutanoate; 4-Guanidinobutanamide; Phosphoguanidinoacetate; L-Glutamyl 5-phosphate; N2-Succinyl-L-arginine; Norspermidine; N2-Succinyl-L-ornithine; 1-Pyrroline-2-carboxylate; 5-Guanidino-2-oxopentanoate; (S)-1-Pyrroline-5-carboxylate; Octopine; L-1-Pyrroline-3-hydroxy-5-carboxylate; trans-3-Hydroxy-L-proline; N-Succinyl-L-glutamate; N-Succinyl-L-glutamate 5-semialdehyde; N(omega)-Hydroxyarginine; N4-Acetylaminobutanal; L-4-Hydroxyglutamate semialdehyde; L-Arginine phosphate; (4R)-4-Hydroxy-2-oxoglutarate; L-erythro-4-Hydroxyglutamate; Feruloylputrescine; gamma-L-Glutamylputrescine; gamma-Glutamyl-gamma-aminobutyraldehyde; 4-(L-gamma-Glutamylamino)butanoate; Carboxyspermidine; Carboxynorspermidine; p-Coumaroylputrescine; cis-3-Hydroxy-L-proline; N1-(3-Aminopropyl)agmatine; N1-[(S)-3-amino-3-carboxypropyl]agmatine

Modules complete in this genome
Polyamine biosynthesis, arginine => agmatine => putrescine => spermidine (M00133)
Proline biosynthesis, glutamate => proline (M00015)
Proline degradation, proline => glutamate (M00970)

Related pathways
Citrate cycle (TCA cycle); Arginine biosynthesis; Alanine, aspartate and glutamate metabolism; Glycine, serine and threonine metabolism; Cysteine and methionine metabolism; Lysine degradation; beta-Alanine metabolism; D-Amino acid metabolism; Glutathione metabolism; Glyoxylate and dicarboxylate metabolism; Butanoate metabolism; Pantothenate and CoA biosynthesis
